One subsystem of EMBL GEMs Rubrivivax gelatinosus IL144, a genome-scale metabolic model of Rubrivivax gelatinosus IL144: 3 reactions and 3 genes.
The model file names no subsystems; reactions are grouped by the subsystem or pathway that their identifiers have in BiGG, VMH, KEGG or MetaCyc, so a group may be only a fragment of its pathway.

- CMP + CTP <=> 2 CDP in the cytosol. Adenylate kinase, encoded by WP_014429403.1.
- CTP + DCMP <=> CDP + DCDP in the cytosol. Adenylate kinase, encoded by WP_014429403.1.
- ATP + H+ + Sulfate => Adenosine 5'-phosphosulfate + Diphosphate in the cytosol. Sulfate adenylyltransferase (EC 2.7.7.4), encoded by WP_014429327.1 and WP_043785537.1.

Subsystem: Nucleotides